Organism: Asparagus officinalis
Source: MapMan bin assignment (PLAZA 5.0)

Genes assigned to this bin (1):
- evm.TU.AsparagusV1_07.2004.V1.1

MapMan bin: RNA processing > RNA surveillance > exosome complex > EXO9 core complex > component CSL4
Identifier: 16.4.1.1.8
Parent bin: RNA processing > RNA surveillance > exosome complex > EXO9 core complex
